L-tryptophan biosynthesis in Nocardioides eburneiflavus

Class: Amino-acid biosynthesis. Proteins placed by automatic annotation (unreviewed entries).

Sub-pathway: L-tryptophan from chorismate
Step 2 of 5: anthranilate phosphoribosyltransferase (EC 2.4.2.18). Genes: trpD (EXE59_21215, A0A4Z1C8N2)
  N-(5-phospho-beta-D-ribosyl)anthranilate + diphosphate = 5-phospho-alpha-D-ribose 1-diphosphate + anthranilate [RHEA:11768]
Step 4 of 5: indole-3-glycerol-phosphate synthase (EC 4.1.1.48). Genes: trpC (EXE59_17250, A0A4Z1CL79)
  1-(2-carboxyphenylamino)-1-deoxy-D-ribulose 5-phosphate + H(+) = (1S,2R)-1-C-(indol-3-yl)glycerol 3-phosphate + CO2 + H2O [RHEA:23476]
Step 5 of 5: tryptophan synthase (EC 4.2.1.20). Genes: trpB (EXE59_17255, A0A4Z1BW38), trpA (EXE59_17260, A0A4Z1C7M3)
  (1S,2R)-1-C-(indol-3-yl)glycerol 3-phosphate + L-serine = D-glyceraldehyde 3-phosphate + L-tryptophan + H2O [RHEA:10532]
